Glutamate metabolism in Bradyrhizobium lablabi GAS522
Subsystem of EMBL GEMs Bradyrhizobium lablabi GAS522, a genome-scale metabolic model of Bradyrhizobium lablabi GAS522. It holds 4 reactions and 8 genes.
The model file names no subsystems; reactions are grouped by the subsystem or pathway that their identifiers have in BiGG, VMH, KEGG or MetaCyc, so a group may be only a fragment of its pathway.

1. Glutamine synthetase, EC 6.3.1.2
   ATP + L-Glutamate + Ammonium -> ADP + L-Glutamine + H+ + Phosphate  (cytosol)
   Genes: WP_074828882.1 or WP_074830059.1 or WP_074831484.1 or WP_074832546.1

2. Glutaminase, EC 6.3.5.5
   L-Glutamine + H2O -> L-Glutamate + Ammonium  (cytosol)
   Genes: WP_074828265.1

3. Glutamate dehydrogenase  NAD, EC 1.4.1.4
   L-Glutamate + H2O + NAD+ -> 2-Oxoglutarate + H+ + NADH + Ammonium  (cytosol)
   Genes: WP_074820077.1

4. Glutamate synthase (NADPH), EC 1.4.1.13
   2-Oxoglutarate + L-Glutamine + H+ + NADPH -> 2 L-Glutamate + NADP+  (cytosol)
   Genes: WP_074823454.1 and WP_074823457.1

Genes: WP_074828882.1, WP_074830059.1, WP_074831484.1, WP_074832546.1, WP_074820077.1, WP_074828265.1, WP_074823454.1, WP_074823457.1